Organism: Caldichromatium japonicum. Proteins placed by automatic annotation (unreviewed entries).

Member: 4-hydroxybenzoate polyprenyltransferase (EC 2.5.1.39). Genes: ubiA (GWK36_12440, A0A6G7VFT9)
  all-trans-octaprenyl diphosphate + 4-hydroxybenzoate = 4-hydroxy-3-(all-trans-octaprenyl)benzoate + diphosphate [RHEA:27782]
Member: 2-methoxy-6-polyprenyl-1,4-benzoquinol methylase (EC 2.1.1.201); demethylmenaquinone methyltransferase (EC 2.1.1.163). Genes: ubiE (GWK36_00405, A0A6G7VA26)
  a 2-methoxy-6-(all-trans-polyprenyl)benzene-1,4-diol + S-adenosyl-L-methionine = a 5-methoxy-2-methyl-3-(all-trans-polyprenyl)benzene-1,4-diol + S-adenosyl-L-homocysteine + H(+) [RHEA:28286]
  a 2-demethylmenaquinol + S-adenosyl-L-methionine = a menaquinol + S-adenosyl-L-homocysteine + H(+) [RHEA:42640]
Member: 4-hydroxy-3-polyprenylbenzoate decarboxylase (EC 4.1.1.98). Genes: ubiD (GWK36_02140, A0A6G7VAU3)
  a 4-hydroxy-3-(all-trans-polyprenyl)benzoate + H(+) = a 2-(all-trans-polyprenyl)phenol + CO2 [RHEA:41680]
Member: 3-demethylubiquinol 3-O-methyltransferase (EC 2.1.1.64); 2-polyprenyl-6-hydroxyphenol methylase (EC 2.1.1.222). Genes: ubiG (GWK36_05095, A0A6G7VBM3), ubiG (GWK36_08460, A0A6G7VDG7)
  a 3-demethylubiquinol + S-adenosyl-L-methionine = a ubiquinol + S-adenosyl-L-homocysteine + H(+) [RHEA:44380]
  a 3-(all-trans-polyprenyl)benzene-1,2-diol + S-adenosyl-L-methionine = a 2-methoxy-6-(all-trans-polyprenyl)phenol + S-adenosyl-L-homocysteine + H(+) [RHEA:31411]
Member: 3-demethoxyubiquinol 3-hydroxylase (EC 1.14.99.60). Genes: coq7 (GWK36_13200, A0A6G7VGP2)
  a 5-methoxy-2-methyl-3-(all-trans-polyprenyl)benzene-1,4-diol + AH2 + O2 = a 3-demethylubiquinol + A + H2O [RHEA:50908]
Other members. Genes: GWK36_01440 (A0A6G7VA39), ubiH (GWK36_01445, A0A6G7VA99), ubiB (GWK36_00415, A0A6G7VAA2), ubiK (GWK36_03680, A0A6G7VBI8), ubiV (GWK36_09165, A0A6G7VDS8), ubiU (GWK36_09170, A0A6G7VE08), ubiT (GWK36_13860, A0A6G7VFR8), ubiJ (GWK36_00410, A0A6G7VG57)

Pathway: ubiquinone biosynthesis (cofactor biosynthesis) in Caldichromatium japonicum.
